# RNA degradation - Methanotorris igneus
KEGG pathway mig03018
Organism: Methanotorris igneus (Prokaryotes > Archaea > Methanobacteriota > Methanotorris)
Genes are placed on KEGG's reference pathway by orthology. The organism may not use every step.
Only part of this genome's gene assignments is listed here.
Class: Genetic Information Processing > Folding, sorting and degradation

The correct processing, quality control and turnover of cellular RNA molecules are critical to many aspects in the expression of genetic information. In eukaryotes, two major pathways of mRNA decay exist and both pathways are initiated by poly(A) shortening of the mRNA. In the 5' to 3' pathway, this is followed by decapping which then permits the 5' to 3' exonucleolytic degradation of transcripts. In the 3' to 5' pathway, the exosome, a large multisubunit complex, plays a key role. The exosome exists in archaeal cells, too. In bacteria, endoribonuclease E, a key enzyme involved in RNA decay and processing, organizes a protein complex called degradosome. RNase E or R interacts with the phosphate-dependent exoribonuclease polynucleotide phosphorylase, DEAD-box helicases, and additional factors in the RNA-degrading complex.

[Genes]
- Metig_0824: Enolase [K01689; EC 4.2.1.11]
- Metig_1439: DEAD/DEAH box helicase domain protein [K05592; EC 5.6.2.7]
